Metabolic network rhea_NEIMB of Neisseria meningitidis serogroup B (strain ATCC BAA-335 / MC58): one group of reactions.

- inorganic diphosphatase: diphosphate + H2O <=> H(+) + 2 phosphate [generic compartment 1]. Genes: NMB0641
- XTP/dITP diphosphatase: diphosphate + dIMP + H(+) <=> dITP + H2O [generic compartment 1]. Genes: NMB0639
- phosphoribosyl-ATP diphosphatase: diphosphate + H(+) + 1-(5-phospho-beta-D-ribosyl)-5'-AMP <=> 1-(5-phospho-beta-D-ribosyl)-ATP + H2O [generic compartment 1]. Genes: NMB0603
- UDP-2,3-diacylglucosamine diphosphatase: UMP + 2 H(+) + 2-N,3-O-bis[(3R)-3-hydroxytetradecanoyl]-alpha-D-glucosaminyl 1-phosphate <=> UDP-2-N,3-O-bis[(3R)-3-hydroxytetradecanoyl]-alpha-D-glucosamine + H2O [generic compartment 1]. Genes: NMB0544
- ADP + H(+) + phosphate <=> ATP + H2O [generic compartment 1]. Genes: NMB1243
- GDP + H(+) + phosphate <=> GTP + H2O [generic compartment 1]. Genes: NMB0045 or NMB0766
- XTP/dITP diphosphatase: XTP + H2O <=> XMP + diphosphate + H(+) [generic compartment 1]. Genes: NMB0639
- nucleotide diphosphatase: UTP + H2O <=> diphosphate + UMP + H(+) [generic compartment 1]. Genes: NMB0598
- XTP/dITP diphosphatase: IMP + diphosphate + H(+) <=> ITP + H2O [generic compartment 1]. Genes: NMB0639
- undecaprenyl-diphosphate phosphatase: di-trans,octa-cis-undecaprenyl diphosphate + H2O <=> di-trans,octa-cis-undecaprenyl phosphate + H(+) + phosphate [generic compartment 1]. Genes: NMB0408
- nucleotide diphosphatase: diphosphate + H(+) + dTMP <=> dTTP + H2O [generic compartment 1]. Genes: NMB0598
- dUTP diphosphatase: diphosphate + H(+) + dUMP <=> dUTP + H2O [generic compartment 1]. Genes: NMB0893

Group: Hydrolases: acting on acid anhydrides (EC 3.6)
